Organism: Lotus japonicus
Source: MapMan bin assignment (PLAZA 5.0)

Subgroup 1 (5):
Lj3g0005027, Lj4g0019693, Lj5g0007926, Lj6g0014389, Lj6g0026397

Subgroup 2 (1):
Lj5g0022774

Subgroup 3 (1):
Lj1g0005918

MapMan bin: RNA processing > RNA chaperone activities
Identifier: 16.7
Parent bin: RNA processing
Child terms with annotated genes: RNA processing > RNA chaperone activities > RNA chaperone (CSP) (5); RNA processing > RNA chaperone activities > RNA chaperone (RZ1) (1); RNA processing > RNA chaperone activities > RNA chaperone (LA/IRP2) (1)
